# Proteasome - Streptomyces vietnamensis
KEGG pathway svt03050
Organism: Streptomyces vietnamensis (Prokaryotes > Bacteria > Actinomycetota > Streptomyces)
Projected from a reference pathway through KEGG orthologs, so not all of it need apply to this organism.
Class: Genetic Information Processing > Folding, sorting and degradation

The proteasome is a protein-destroying apparatus involved in many essential cellular functions, such as regulation of cell cycle, cell differentiation, signal transduction pathways, antigen processing for appropriate immune responses, stress signaling, inflammatory responses, and apoptosis. It is capable of degrading a variety of cellular proteins in a rapid and timely fashion and most substrate proteins are modified by ubiquitin before their degradation by the proteasome. The proteasome is a large protein complex consisting of a proteolytic core called the 20S particle and ancillary factors that regulate its activity in various ways. The most common form is the 26S proteasome containing one 20S core particle and two 19S regulatory particles that enable the proteasome to degrade ubiquitinated proteins by an ATP-dependent mechanism. Another form is the immunoproteasome containing two 11S regulatory particles, PA28 alpha and PA28 beta, which are induced by interferon gamma under the conditions of intensified immune response. Other regulatory particles include PA28 gamma and PA200. Although PA28 gamma also belongs to a family of activators of the 20S proteasome, it is localized within the nucleus and forms a homoheptamer. PA28 gamma has been implicated in the regulation of cell cycle progression and apoptosis. PA200 has been identified as a large nuclear protein that stimulates proteasomal hydrolysis of peptides.

## Genes
  SVTN_07665: ATPase AAA [K13527]
  SVTN_07645: proteasome subunit alpha [K03432; EC 3.4.25.1]
  SVTN_07650: proteasome subunit beta [K03433; EC 3.4.25.1]
